Pathway: Asthma - Sorex fumeus (smoky shrew)
KEGG pathway sfum05310
Organism: Sorex fumeus (smoky shrew) (Eukaryotes > Animals > Mammals > Eulipotyphla)
Projected from a reference pathway through KEGG orthologs, so not all of it need apply to this organism.
Class: Human Diseases > Immune disease

Asthma is a complex syndrome with many clinical phenotypes in both adults and children. Its major characteristics include a variable degree of airflow obstruction, bronchial hyperresponsiveness, and airway inflammation. Inhaled allergens encounter antigen presenting cells (APC) that line the airway. Upon recognition of the antigen and activation by APC, naive T cells differentiate into TH2 cells. Activated TH2 stimulate the formation of IgE by B cells. IgE molecules bind to IgE receptors located on mast cells. The crosslinking of mast-cell-bound IgE by allergens leads to the release of biologically active mediators (histamine, leukotrienes) by means of degranulation and, so, to the immediate symptoms of allergy. Mast cells also release chemotactic factors that contribute to the recruitment of inflammatory cells, particularly eosinophils, whose proliferation and differentiation from bone marrow progenitors is promoted by IL-5. The activation of eosinophils leads to release of toxic granules and oxygen free radicals that lead to tissue damage and promote the development of chronic inflammation.

[Interactions and regulation (reference wiring, genes placed by orthology)]
CD40LG activates CD40.

[Genes]
TNF (130035954): tumor necrosis factor superfamily, member 2 [K03156]
CD40 (130030498): tumor necrosis factor receptor superfamily member 5 [K03160]
CD40LG (130038429): tumor necrosis factor ligand superfamily member 5 [K03161]
IL5 (130033137): interleukin 5 [K05428]
IL4 (130033065): interleukin 4 [K05430]
IL9 (130033076): interleukin 9 [K05432]
IL13 (130033063): interleukin 13 [K05435]
IL10 (130028393): interleukin 10 [K05443]
130040417: HLA class II histocompatibility antigen, DM beta chain [K06752]
FCER1G (130045081): high affinity immunoglobulin epsilon receptor subunit gamma [K07983]
130018897: high affinity immunoglobulin epsilon receptor subunit alpha-like [K08089]
MS4A2 (130016575): high affinity immunoglobulin epsilon receptor subunit beta [K08090]
EPX (130035050): (RefSeq) eosinophil peroxidase [K10788; EC 1.11.1.7]
130035418: C-C motif chemokine 11 [K16597]
